Pathway: Citrate cycle (TCA cycle) - Advenella mimigardefordensis
KEGG pathway amim00020
Organism: Advenella mimigardefordensis (Prokaryotes > Bacteria > Betaproteobacteria > Advenella)
The steps and any description are KEGG's general ones. This genome's genes are matched to them by orthology.
Class: Metabolism > Carbohydrate metabolism

[Citrate cycle (TCA cycle, Krebs cycle) (module M00009, complete in this genome)]
(1) Acetyl-CoA + Oxaloacetate <=> Citrate. Citrate + CoA <=> Acetyl-CoA + H2O + Oxaloacetate (R00351, EC 2.3.3.1, 2.3.3.5). Catalysed by citrate synthase: gltA (MIM_c13280); 2-methylcitrate synthase: prpC1 (MIM_c13200), prpC2 (MIM_c31350).
(2) Citrate <=> Isocitrate. Citrate <=> cis-Aconitate + H2O (R01325, EC 4.2.1.3). Catalysed by aconitate hydratase: acnA1 (MIM_c10030), acnA2 (MIM_c13120); aconitate hydratase 2 / 2-methylisocitrate dehydratase: acnB (MIM_c13150). Then: Isocitrate <=> cis-Aconitate + H2O (R01900, EC 4.2.1.3). Catalysed by aconitate hydratase: acnA1, acnA2; aconitate hydratase 2 / 2-methylisocitrate dehydratase: acnB. Alternatively: Citrate <=> Isocitrate (R01324, EC 4.2.1.3). Catalysed by aconitate hydratase: acnA1, acnA2; aconitate hydratase 2 / 2-methylisocitrate dehydratase: acnB.
(3) Isocitrate => 2-Oxoglutarate. Isocitrate + NADP+ <=> Oxalosuccinate + NADPH + H+ (R01899, EC 1.1.1.42). Catalysed by isocitrate dehydrogenase: icd (MIM_c11690). Then: Oxalosuccinate <=> 2-Oxoglutarate + CO2 (R00268, EC 1.1.1.42). Catalysed by isocitrate dehydrogenase: icd. Alternatively: Isocitrate + NADP+ <=> 2-Oxoglutarate + CO2 + NADPH + H+ (R00267, EC 1.1.1.42). Catalysed by isocitrate dehydrogenase: icd.
(4) 2-Oxoglutarate + Enzyme N6-(lipoyl)lysine => [Dihydrolipoyllysine-residue succinyltransferase] S-succinyldihydrolipoyllysine. 2-Oxoglutarate + Thiamin diphosphate <=> 3-Carboxy-1-hydroxypropyl-ThPP + CO2 (R00621, EC 1.2.4.2). Catalysed by 2-oxoglutarate dehydrogenase E1 component: odhA (MIM_c13330). Then: 3-Carboxy-1-hydroxypropyl-ThPP + Enzyme N6-(lipoyl)lysine <=> [Dihydrolipoyllysine-residue succinyltransferase] S-succinyldihydrolipoyllysine + Thiamin diphosphate (R03316, EC 1.2.4.2). Catalysed by 2-oxoglutarate dehydrogenase E1 component: odhA. Alternatively: 2-Oxoglutarate + Enzyme N6-(lipoyl)lysine <=> [Dihydrolipoyllysine-residue succinyltransferase] S-succinyldihydrolipoyllysine + CO2 (R01700, EC 1.2.4.2). Catalysed by 2-oxoglutarate dehydrogenase E1 component: odhA.
(5) [Dihydrolipoyllysine-residue succinyltransferase] S-succinyldihydrolipoyllysine <=> Succinyl-CoA + Enzyme N6-(dihydrolipoyl)lysine. Succinyl-CoA + Enzyme N6-(dihydrolipoyl)lysine <=> CoA + [Dihydrolipoyllysine-residue succinyltransferase] S-succinyldihydrolipoyllysine (R02570, EC 2.3.1.61). Catalysed by 2-oxoglutarate dehydrogenase E2 component (dihydrolipoamide succinyltransferase): sucB (MIM_c13340).
(6) Enzyme N6-(dihydrolipoyl)lysine <=> Enzyme N6-(lipoyl)lysine. Enzyme N6-(dihydrolipoyl)lysine + NAD+ <=> Enzyme N6-(lipoyl)lysine + NADH + H+ (R07618, EC 1.8.1.4). Catalysed by dihydrolipoyl dehydrogenase: MIM_c03800, odhL (MIM_c13350), lpdA (MIM_c19220).
(7) Succinyl-CoA <=> Succinate. ATP + Succinate + CoA <=> ADP + Orthophosphate + Succinyl-CoA (R00405, EC 6.2.1.5). Catalysed by succinyl-CoA synthetase alpha subunit: sucD (MIM_c18290); succinyl-CoA synthetase beta subunit: sucC (MIM_c18280).
(8) Succinate <=> Fumarate. Quinone + Succinate <=> Hydroquinone + Fumarate (R02164, EC 1.3.5.1). Catalysed by succinate dehydrogenase flavoprotein subunit: sdhA (MIM_c13250); succinate dehydrogenase iron-sulfur subunit: sdhB (MIM_c13260); succinate dehydrogenase cytochrome b subunit: MIM_c13230; succinate dehydrogenase membrane anchor subunit: MIM_c13240.
(9) Fumarate <=> (S)-Malate. (S)-Malate <=> Fumarate + H2O (R01082, EC 4.2.1.2). Catalysed by fumarate hydratase, class I: MIM_c26580; fumarate hydratase, class II: fumC (MIM_c40210).
(10) (S)-Malate <=> Oxaloacetate. (S)-Malate + NAD+ <=> Oxaloacetate + NADH + H+ (R00342, EC 1.1.1.37). Catalysed by malate dehydrogenase: mdh2 (MIM_c13210).

[Pyruvate oxidation, pyruvate => acetyl-CoA (module M00307, complete in this genome)]
(1) Pyruvate + Thiamin diphosphate => 2-(alpha-Hydroxyethyl)thiamine diphosphate. Pyruvate + Thiamin diphosphate <=> 2-(alpha-Hydroxyethyl)thiamine diphosphate + CO2 (R00014, EC 1.2.4.1). Catalysed by pyruvate dehydrogenase E1 component: pdhA (MIM_c19200).
(2) 2-(alpha-Hydroxyethyl)thiamine diphosphate + Enzyme N6-(lipoyl)lysine <=> [Dihydrolipoyllysine-residue acetyltransferase] S-acetyldihydrolipoyllysine + Thiamin diphosphate (R03270, EC 1.2.4.1). Catalysed by pyruvate dehydrogenase E1 component: pdhA.
(3) [Dihydrolipoyllysine-residue acetyltransferase] S-acetyldihydrolipoyllysine <=> Acetyl-CoA + Enzyme N6-(dihydrolipoyl)lysine. Acetyl-CoA + Enzyme N6-(dihydrolipoyl)lysine <=> CoA + [Dihydrolipoyllysine-residue acetyltransferase] S-acetyldihydrolipoyllysine (R02569, EC 2.3.1.12). Catalysed by pyruvate dehydrogenase E2 component (dihydrolipoyllysine-residue acetyltransferase): pdhB (MIM_c19210).
* Alternative to steps 1-3: Pyruvate => Acetyl-CoA. Pyruvate + CoA + NAD+ <=> Acetyl-CoA + CO2 + NADH + H+ (R00209, EC 1.2.1.104). Catalysed by pyruvate dehydrogenase E1 component: pdhA; dihydrolipoyl dehydrogenase: MIM_c03800, odhL, lpdA; pyruvate dehydrogenase E2 component (dihydrolipoyllysine-residue acetyltransferase): pdhB.
(4) Enzyme N6-(dihydrolipoyl)lysine <=> Enzyme N6-(lipoyl)lysine. Reaction R07618 (MIM_c03800, odhL, lpdA), as in step 6 of module M00009.

[Further reactions]
* Oxaloacetate => Phosphoenolpyruvate. GTP + Oxaloacetate <=> GDP + Phosphoenolpyruvate + CO2 (R00431, EC 4.1.1.32). Catalysed by phosphoenolpyruvate carboxykinase (GTP): pckG (MIM_c36500).
* Oxaloacetate => Phosphoenolpyruvate. ITP + Oxaloacetate <=> IDP + Phosphoenolpyruvate + CO2 (R00726, EC 4.1.1.32). Catalysed by phosphoenolpyruvate carboxykinase (GTP): pckG.

[Modules complete in this genome]
* Citrate cycle, first carbon oxidation, oxaloacetate => 2-oxoglutarate (M00010)
* Citrate cycle, second carbon oxidation, 2-oxoglutarate => oxaloacetate (M00011)
* Gluconeogenesis, oxaloacetate => fructose-6P (M00003)
* Citrate cycle (TCA cycle, Krebs cycle) (M00009)
* Pyruvate oxidation, pyruvate => acetyl-CoA (M00307)
* Methylcitrate cycle (M00982)
